Dimethylallyl diphosphate biosynthesis in Limimaricola hongkongensis DSM 17492

Class: Isoprenoid biosynthesis. Proteins placed by automatic annotation (unreviewed entries).

Sub-pathway: dimethylallyl diphosphate from (2E)-4-hydroxy-3-methylbutenyl diphosphate
Step 1 of 1: 4-hydroxy-3-methylbut-2-enyl diphosphate reductase (EC 1.17.7.4). Genes: ispH (Lokhon_00546, A0A017HFA1)
  isopentenyl diphosphate + 2 oxidized [2Fe-2S]-[ferredoxin] + H2O = (2E)-4-hydroxy-3-methylbut-2-enyl diphosphate + 2 reduced [2Fe-2S]-[ferredoxin] + 2 H(+) [RHEA:24488]
  dimethylallyl diphosphate + 2 oxidized [2Fe-2S]-[ferredoxin] + H2O = (2E)-4-hydroxy-3-methylbut-2-enyl diphosphate + 2 reduced [2Fe-2S]-[ferredoxin] + 2 H(+) [RHEA:24825]

Sub-pathway: dimethylallyl diphosphate from isopentenyl diphosphate
Step 1 of 1: isopentenyl-diphosphate Delta-isomerase (EC 5.3.3.2). Genes: idi (Lokhon_00586, A0A017HFF2)
  isopentenyl diphosphate = dimethylallyl diphosphate [RHEA:23284]
